Organism: Durio zibethinus
Source: MapMan bin assignment (PLAZA 5.0)

Genes assigned to this bin (1):
- Duzib248G1635

MapMan bin: Lipid metabolism > lipid degradation > fatty acid degradation > auxiliary degradation activities > dienoyl-CoA isomerase
Identifier: 5.7.3.5.2
Parent bin: Lipid metabolism > lipid degradation > fatty acid degradation > auxiliary degradation activities
